Oxidative phosphorylation - Nostoc sphaeroides
KEGG pathway nsh00190
Organism: Nostoc sphaeroides (Prokaryotes > Bacteria > Cyanobacteriota > Nostoc)
Projected from a reference pathway through KEGG orthologs, so not all of it need apply to this organism.
Class: Metabolism > Energy metabolism

[Reactions]
  Succinate + Quinone => Fumarate + Hydroquinone. Quinone + Succinate <=> Hydroquinone + Fumarate (R02164, EC 1.3.5.1). Catalysed by succinate dehydrogenase flavoprotein subunit: GXM_04854; succinate dehydrogenase iron-sulfur subunit: GXM_01366; succinate dehydrogenase cytochrome b subunit: GXM_04625.
  Ubiquinone + NADH + H+ => Ubiquinol + NAD+. Ubiquinone + NADH + H+ + 4 H+ <=> Ubiquinol + NAD+ + 4 H+ (R11945, EC 7.1.1.2). Catalysed by NAD(P)H-quinone oxidoreductase subunit 1: GXM_04069; NAD(P)H-quinone oxidoreductase subunit 2: GXM_02985; NAD(P)H-quinone oxidoreductase subunit 4: GXM_01203, GXM_04826, GXM_05912, GXM_06391, GXM_06397; NAD(P)H-quinone oxidoreductase subunit 4L: GXM_04072; NAD(P)H-quinone oxidoreductase subunit 5: GXM_01192, GXM_04824, GXM_05909; NAD(P)H-quinone oxidoreductase subunit 6: GXM_04071; NAD(P)H-quinone oxidoreductase subunit H: GXM_01591, GXM_02648; NAD(P)H-quinone oxidoreductase subunit I: GXM_04070; NAD(P)H-quinone oxidoreductase subunit J: GXM_04262; NAD(P)H-quinone oxidoreductase subunit K: GXM_04263; NAD(P)H-quinone oxidoreductase subunit L: GXM_02182; NAD(P)H-quinone oxidoreductase subunit M: GXM_06327; NAD(P)H-quinone oxidoreductase subunit N: GXM_04734; bidirectional [NiFe] hydrogenase diaphorase subunit: GXM_09286; bidirectional [NiFe] hydrogenase diaphorase subunit: GXM_09287; bidirectional [NiFe] hydrogenase diaphorase subunit: GXM_09289.

[Other genes on the map]
  GXM_00791: ndh, NADH dehydrogenase [K03885; EC 1.6.5.9]
  GXM_00828: ppk2, polyphosphate kinase [K22468; EC 2.7.4.34]
  GXM_00930: coxC, cytochrome c oxidase subunit III [K02276; EC 7.1.1.9]
  GXM_00931: coxA, cytochrome c oxidase subunit I [K02274; EC 7.1.1.9]
  GXM_00932: coxB, cytochrome c oxidase subunit II [K02275; EC 7.1.1.9]
  GXM_02730: ppa, inorganic pyrophosphatase [K01507; EC 3.6.1.1]
  GXM_03534: ppk, polyphosphate kinase [K00937; EC 2.7.4.1]
  GXM_03914: coxB, cytochrome c oxidase subunit II [K02275; EC 7.1.1.9]
  GXM_03915: coxA, cytochrome c oxidase subunit I [K02274; EC 7.1.1.9]
  GXM_03916: coxC, cytochrome c oxidase subunit III [K02276; EC 7.1.1.9]
  GXM_04417: ndh, NADH dehydrogenase [K03885; EC 1.6.5.9]
  GXM_04474: ndh, NADH dehydrogenase [K03885; EC 1.6.5.9]
  GXM_04774: ATPF1E, F-type H+-transporting ATPase subunit epsilon [K02114]
  GXM_04775: ATPF1B, F-type H+/Na+-transporting ATPase subunit beta [K02112; EC 7.1.2.2, 7.2.2.1]
  GXM_05189: ATPF0A, F-type H+-transporting ATPase subunit a [K02108]
  GXM_05190: ATPF0C, F-type H+-transporting ATPase subunit c [K02110]
  GXM_05191: ATPF0B, F-type H+-transporting ATPase subunit b [K02109]
  GXM_05192: ATPF0B, F-type H+-transporting ATPase subunit b [K02109]
  GXM_05193: ATPF1D, F-type H+-transporting ATPase subunit delta [K02113]
  GXM_05194: ATPF1A, F-type H+/Na+-transporting ATPase subunit alpha [K02111; EC 7.1.2.2, 7.2.2.1]
  GXM_05195: ATPF1G, F-type H+-transporting ATPase subunit gamma [K02115]
  GXM_06145: COX10, heme o synthase [K02257; EC 2.5.1.141]
  GXM_06147: COX15, cytochrome c oxidase assembly protein subunit 15 [K02259; EC 1.17.99.9]
  GXM_06148: coxB, cytochrome c oxidase subunit II [K02275; EC 7.1.1.9]
  GXM_06149: coxA, cytochrome c oxidase subunit I [K02274; EC 7.1.1.9]
  GXM_06150: coxC, cytochrome c oxidase subunit III [K02276; EC 7.1.1.9]

[Compounds on the reference map, across all species]
H2O; ATP; NAD+; NADH; Oxygen; ADP; Orthophosphate; Diphosphate; Succinate; H+; Fumarate; Triphosphate

[Modules complete in this genome]
  Cytochrome c oxidase, prokaryotes (M00155)
  F-type ATPase, prokaryotes and chloroplasts (M00157)
